One subsystem of EMBL GEMs Micromonospora auratinigra DSM 44815, a genome-scale metabolic model of Micromonospora auratinigra DSM 44815: 13 reactions and 20 genes.
The model file names no subsystems; reactions are grouped by the subsystem or pathway that their identifiers have in BiGG, VMH, KEGG or MetaCyc, so a group may be only a fragment of its pathway.

1. Aspartate kinase, EC 2.7.2.4
   L-Aspartate + ATP <=> 4-Phospho-L-aspartate + ADP  (cytosol)
   Genes: WP_091667124.1

2. Aspartate-semialdehyde dehydrogenase, EC 1.2.1.11
   L-Aspartate 4-semialdehyde + NADP+ + Phosphate <=> 4-Phospho-L-aspartate + H+ + NADPH  (cytosol)
   Genes: WP_091665221.1 or WP_091667122.1

3. L-allo-threonine dehydrogenase, EC 1.1.1.381
   L-Allo-threonine + NADP+ <=> L-2-Amino-3-oxobutanoate + H+ + NADPH  (cytosol)
   Genes: WP_091659799.1 or WP_091666524.1

4. Homoserine dehydrogenase (NADPH), EC 1.1.1.3
   L-Homoserine + NADP+ <=> L-Aspartate 4-semialdehyde + H+ + NADPH  (cytosol)
   Genes: WP_091665463.1

5. Dihydrodipicolinate synthase
   L-Aspartate 4-semialdehyde + Pyruvate => 2,3-Dihydrodipicolinate + H+ + 2 H2O  (cytosol)
   Genes: WP_091671956.1

6. Dihydrodipicolinate reductase (NADPH), EC 1.3.1.26
   2,3-Dihydrodipicolinate + H+ + NADPH => NADP+ + 2,3,4,5-Tetrahydrodipicolinate  (cytosol)
   Genes: WP_091671923.1

7. Tetrahydrodipicolinate succinylase, EC 2.3.1.117
   H2O + Succinyl-CoA + 2,3,4,5-Tetrahydrodipicolinate => CoA + N-Succinyl-2-L-amino-6-oxoheptanedioate  (cytosol)
   Genes: WP_091656017.1 or WP_091656653.1 or WP_091665771.1

8. Succinyldiaminopimelate transaminase, EC 2.6.1.17
   2-Oxoglutarate + N-Succinyl-LL-2,6-diaminoheptanedioate <=> L-Glutamate + N-Succinyl-2-L-amino-6-oxoheptanedioate  (cytosol)
   Genes: WP_091666081.1 or WP_091673108.1

9. Homoserine kinase, EC 2.7.1.39
   ATP + L-Homoserine => ADP + H+ + O-Phospho-L-homoserine  (cytosol)
   Genes: WP_091665448.1

10. Threonine synthase, EC 4.2.3.1
   H2O + O-Phospho-L-homoserine => Phosphate + L-Threonine  (cytosol)
   Genes: WP_091665460.1 or WP_091671211.1

11. Succinyl-diaminopimelate desuccinylase, EC 3.5.1.18
   H2O + N-Succinyl-LL-2,6-diaminoheptanedioate => LL-2,6-Diaminoheptanedioate + Succinate  (cytosol)
   Genes: WP_091665768.1 or WP_091669290.1

12. Diaminopimelate epimerase, EC 5.1.1.7
   LL-2,6-Diaminoheptanedioate <=> Meso-2,6-Diaminoheptanedioate  (cytosol)
   Genes: WP_091672080.1

13. Diaminopimelate decarboxylase, EC 4.1.1.20
   Meso-2,6-Diaminoheptanedioate + H+ => CO2 + L-Lysine  (cytosol)
   Genes: WP_091665465.1

Genes: WP_091665221.1, WP_091667122.1, WP_091667124.1, WP_091659799.1, WP_091666524.1, WP_091665465.1, WP_091672080.1, WP_091671923.1, WP_091671956.1, WP_091665463.1, WP_091665448.1, WP_091665768.1, WP_091669290.1, WP_091666081.1, WP_091673108.1, WP_091656017.1, WP_091656653.1, WP_091665771.1, WP_091665460.1, WP_091671211.1

Subsystem: Threonine and Lysine Metabolism